Cell cycle organisation > cytokinesis > endoplasmic reticulum (ER) reorganisation > regulatory E3 ubiquitin protein ligase (LUNAPARK)
Triticum dicoccoides, MapMan bin assignment (PLAZA 5.0)

Identifier: 13.4.5.3
Parent bin: Cell cycle organisation > cytokinesis > endoplasmic reticulum (ER) reorganisation

Genes assigned to this bin (9):
- LOC119318709 (two-component response regulator ORR3-like)
- LOC119321978 (uncharacterized protein At2g24330-like)
- TRIDC2AG076850
- TRIDC2BG084190
- TRIDC4AG010470
- TRIDC5BG051270-36927
- TRIDC5BG051270-55936
- TRIDC6AG035630
- TRIDC6BG071430
